# Photosynthesis > photophosphorylation > cytochrome b6/f complex > apocytochrome f component PetA

Organism: Erigeron canadensis
Source: MapMan bin assignment (PLAZA 5.0)

Genes assigned to this bin (2):
- ECA074G0009
- ECA236G2416

Identifier: 1.1.2.1
Parent bin: Photosynthesis > photophosphorylation > cytochrome b6/f complex
